A KEGG organism pathway
Organism: Achromobacter mucicolens (Prokaryotes > Bacteria > Betaproteobacteria > Achromobacter)
Genes are placed on KEGG's reference pathway by orthology. The organism may not use every step.
Only part of this genome's gene assignments is listed here.

Reaction sequence 1:
(1) L-Tyrosine <=> 3-(4-Hydroxyphenyl)pyruvate. L-Tyrosine + 2-Oxoglutarate <=> 3-(4-Hydroxyphenyl)pyruvate + L-Glutamate (R00734, EC 2.6.1.1, 2.6.1.9). Catalysed by aspartate aminotransferase: PE062_08495, PE062_10420, PE062_19310, PE062_20890; histidinol-phosphate aminotransferase: hisC (PE062_03770), hisC (PE062_05510), hisC (PE062_24745).
(2) 3-(4-Hydroxyphenyl)pyruvate => Homogentisate. 3-(4-Hydroxyphenyl)pyruvate + Oxygen <=> Homogentisate + CO2 (R02521, EC 1.13.11.27). Catalysed by 4-hydroxyphenylpyruvate dioxygenase: hppD (PE062_27350).
(3) Homogentisate => 4-Maleylacetoacetate. Homogentisate + Oxygen <=> 4-Maleylacetoacetate (R02519, EC 1.13.11.5). Catalysed by homogentisate 1,2-dioxygenase: hmgA (PE062_19685).
(4) 4-Maleylacetoacetate <=> 4-Fumarylacetoacetate (R03181, EC 5.2.1.2). Catalysed by maleylacetoacetate isomerase: maiA (PE062_04040), maiA (PE062_21150).
(5) 4-Fumarylacetoacetate => Acetoacetate + Fumarate. Acetoacetate + Fumarate <=> 4-Fumarylacetoacetate + H2O (R01364, EC 3.7.1.2). Catalysed by fumarylacetoacetase: fahA (PE062_19690).

Further reactions:
  3-Fumarylpyruvate => Pyruvate + Fumarate. 3-Fumarylpyruvate + H2O <=> Fumarate + Pyruvate (R01085, EC 3.7.1.20). Catalysed by fumarylpyruvate hydrolase: PE062_21145.
  2-Hydroxyhepta-2,4-dienedioate => 2,4-Dihydroxyhept-2-enedioate. 2-Hydroxyhepta-2,4-dienedioate + H2O <=> 2,4-Dihydroxyhept-2-enedioate (R06897, EC 4.2.1.-). Catalysed by 2-oxo-hept-3-ene-1,7-dioate hydratase: hpaH (PE062_11800).
  Succinate semialdehyde => Succinate. Succinate semialdehyde + NAD+ + H2O <=> Succinate + NADH + H+ (R00713, EC 1.2.1.16). Catalysed by succinate-semialdehyde dehydrogenase / glutarate-semialdehyde dehydrogenase: PE062_10195, PE062_14395, PE062_15650, PE062_23405.
  Succinate semialdehyde => Succinate. Succinate semialdehyde + NADP+ + H2O <=> Succinate + NADPH + H+ (R00714, EC 1.2.1.16, 1.2.1.79). Catalysed by succinate-semialdehyde dehydrogenase / glutarate-semialdehyde dehydrogenase: PE062_10195, PE062_14395, PE062_15650, PE062_23405.
  2-Oxohept-3-enedioate => 2,4-Dihydroxyhept-2-enedioate. 2-Oxohept-3-enedioate + H2O <=> 2,4-Dihydroxyhept-2-enedioate (R04132, EC 4.2.1.-). Catalysed by 2-oxo-hept-3-ene-1,7-dioate hydratase: hpaH.
  3,4-Dihydroxyphenylethyleneglycol <=> 3,4-Dihydroxymandelaldehyde. 3,4-Dihydroxyphenylethyleneglycol + NAD+ <=> 3,4-Dihydroxymandelaldehyde + NADH + H+ (R04880, EC 1.1.1.1). Catalysed by alcohol dehydrogenase, propanol-preferring: adhP (PE062_16760).

The pathway described above: Tyrosine metabolism - Achromobacter mucicolens
KEGG pathway amui00350
Class: Metabolism > Amino acid metabolism
